One subsystem of Path2Models BMID000000141336, a genome-scale metabolic model of Ricinus communis: 43 reactions and 81 genes.
The model assigns no subsystems; reactions are grouped by the KEGG pathway of their KEGG reaction, so a group may be only a fragment of its pathway. Arrows are two-way because the pipeline did not curate directions.

1. S-Adenosyl-L-methionine:caffeoyl-CoA 3-O-methyltransferase, EC 2.1.1.104
   H(+) + S-adenosyl-L-homocysteine + feruloyl-CoA <-> S-adenosyl-L-methionine + caffeoyl-CoA  (intracellular)
   Genes: LOC8288340 or LOC8265095 or LOC8265096 or LOC8272283 or LOC8289464 or LOC8289465 or LOC8289466

2. S-adenosyl-L-methionine:caffeoyl-CoA 3-O-methyltransferase, EC 2.1.1.104
   H(+) + S-adenosyl-L-homocysteine + sinapoyl-CoA(4-) <-> S-adenosyl-L-methionine + 5-hydroxy-feruloyl-CoA  (intracellular)
   Genes: LOC8288340 or LOC8265095 or LOC8265096 or LOC8272283 or LOC8289464 or LOC8289465 or LOC8289466

3. cinnamaldehyde:NADP+ oxidoreductase (CoA-cinnamoylating), EC 1.2.1.44
   H(+) + 5-hydroxy-feruloyl-CoA + NADPH <-> CoA + 5-hydroxy-coniferaldehyde + NADP(+)  (intracellular)
   Genes: LOC8259741

4. cinnamyl-alcohol:NADP+ oxidoreductase, EC 1.1.1.195
   H(+) + 5-hydroxy-coniferaldehyde + NADPH <-> 5-hydroxy-coniferyl-alcohol + NADP(+)  (intracellular)
   Genes: LOC8267993 or LOC8288114

5. donor:hydrogen-peroxide oxidoreductase, EC 1.11.1.21, 1.11.1.7
   5-Hydroxy-guaiacyl lignin <-> 5-hydroxy-coniferyl-alcohol  (intracellular)
   Genes: LOC8283103 or LOC8277851 or LOC8278026 or LOC8275889 or LOC8270262 or LOC8281393 or LOC8268089 or LOC8278124 or LOC8267084 or LOC8279126 or RCOM_0557000 or LOC8283399 or LOC8262367 or LOC8259519 or LOC8273525 or LOC8283272 or LOC8283295 or LOC8284199 or LOC8267383 or LOC8283187 or LOC8258841 or LOC8262608 or LOC8259183 or LOC8285000 or LOC8258720 or LOC8289058 or LOC8286481 or LOC8284550 or LOC8264275 or LOC8258320 or LOC8275454 or LOC8258115 or LOC8277731 or LOC8275780 or LOC8267824 or LOC8271438 or LOC8265433

6. R06573, EC 1.14.13.-
   H2O + 5-hydroxy-coniferyl-alcohol + NADP(+) <-> H(+) + dioxygen + NADPH + coniferol  (intracellular)
   Genes: LOC8286271 or LOC8284363

7. coniferyl alcohol:NADP+ oxidoreductase, EC 1.1.1.194, 1.1.1.195
   H(+) + NADPH + coniferyl aldehyde <-> NADP(+) + coniferol  (intracellular)
   Genes: LOC8267993 or LOC8288114

8. Donor:hydrogen-peroxide oxidoreductase, EC 1.11.1.21, 1.11.1.7
   coniferol <-> guaiacyl lignin  (intracellular)
   Genes: LOC8283103 or LOC8277851 or LOC8278026 or LOC8275889 or LOC8270262 or LOC8281393 or LOC8268089 or LOC8278124 or LOC8267084 or LOC8279126 or RCOM_0557000 or LOC8283399 or LOC8262367 or LOC8259519 or LOC8273525 or LOC8283272 or LOC8283295 or LOC8284199 or LOC8267383 or LOC8283187 or LOC8258841 or LOC8262608 or LOC8259183 or LOC8285000 or LOC8258720 or LOC8289058 or LOC8286481 or LOC8284550 or LOC8264275 or LOC8258320 or LOC8275454 or LOC8258115 or LOC8277731 or LOC8275780 or LOC8267824 or LOC8271438 or LOC8265433

9. trans-cinnamate,NADPH:oxygen oxidoreductase (4-hydroxylating), EC 1.14.13.11
   H2O + NADP(+) + trans-4-coumarate <-> H(+) + dioxygen + (2E)-3-phenylprop-2-enoate + NADPH  (intracellular)
   Genes: LOC8282005 or LOC8261059

10. L-phenylalanine ammonia-lyase (trans-cinnamate-forming), EC 4.3.1.24, 4.3.1.25, 4.3.1.5
   NH4(+) + (2E)-3-phenylprop-2-enoate <-> L-phenylalanine  (intracellular)
   Genes: LOC8273543 or LOC8264881 or RCOM_1046180 or RCOM_1046200 or LOC8284514

11. trans-Cinnamate:CoA ligase (AMP-forming), EC 6.2.1.-, 6.2.1.12
   diphosphate(3-) + AMP + (E)-cinnamoyl-CoA(4-) <-> CoA + ATP + (2E)-3-phenylprop-2-enoate  (intracellular)
   Genes: LOC8270667 or LOC8275217 or LOC8286786 or LOC8280463 or LOC8280301

12. trans-5-O-(4-coumaroyl)-D-quinate,NADPH:oxygen oxidoreductase (3'-hydorxylating), EC 1.14.13.36
   H(+) + trans-5-O-(4-coumaroyl)-D-quinate + dioxygen + NADPH <-> chlorogenate + H2O + NADP(+)  (intracellular)
   Genes: LOC8277880

13. Caffeoyl-CoA:quinate O-(3,4-dihydroxycinnamoyl)transferase, EC 2.3.1.133, 2.3.1.99, 3.1.2.-
   CoA + chlorogenate <-> caffeoyl-CoA + (-)-quinate  (intracellular)
   Genes: LOC8280259

14. 5-O-caffeoylshikimic acid:shikimate hydroxycinnamoyltransferase, EC 2.3.1.133, 3.1.2.-
   CoA + caffeoylshikimate <-> caffeoyl-CoA + shikimate  (intracellular)
   Genes: LOC8280259

15. Caffeate:CoA ligase (AMP-forming), EC 6.2.1.12
   diphosphate(3-) + AMP + caffeoyl-CoA <-> CoA + ATP + trans-caffeate  (intracellular)
   Genes: LOC8270667 or LOC8275217 or LOC8286786 or LOC8280463 or LOC8280301

16. p-coumarate 3-hydroxylase, EC 1.14.13.-
   trans-4-coumarate <-> trans-caffeate  (intracellular)
   Genes: LOC8277880

17. Caffeic aldehyde:NADP+ oxidoreductase (CoA-caffeoylating), EC 1.2.1.44
   H(+) + caffeoyl-CoA + NADPH <-> CoA + Caffeic aldehyde + NADP(+)  (intracellular)
   Genes: LOC8259741

18. cinnamyl-alcohol:NADP+ oxidoreductase, EC 1.1.1.195
   H(+) + Caffeic aldehyde + NADPH <-> NADP(+) + Caffeyl alcohol  (intracellular)
   Genes: LOC8267993 or LOC8288114

19. cinnamaldehyde:NADP+ oxidoreductase (CoA-cinnamoylating), EC 1.2.1.44
   H(+) + NADPH + (E)-cinnamoyl-CoA(4-) <-> CoA + cinnamaldehyde + NADP(+)  (intracellular)
   Genes: LOC8259741

20. 4-Hydroxycinnamyl aldehyde:NADP+ oxidoreductase (CoA-hydroxycinnamoylating), EC 1.2.1.44
   H(+) + 4-coumaroyl-CoA + NADPH <-> CoA + coumaraldehyde + NADP(+)  (intracellular)
   Genes: LOC8259741

21. 4-coumaryl alcohol:NADP+ oxidoreductase, EC 1.1.1.195
   H(+) + coumaraldehyde + NADPH <-> 4-hydroxycinnamyl alcohol + NADP(+)  (intracellular)
   Genes: LOC8267993 or LOC8288114

22. Donor:hydrogen-peroxide oxidoreductase, EC 1.11.1.21, 1.11.1.7
   4-hydroxycinnamyl alcohol <-> p-hydroxyphenyl lignin  (intracellular)
   Genes: LOC8283103 or LOC8277851 or LOC8278026 or LOC8275889 or LOC8270262 or LOC8281393 or LOC8268089 or LOC8278124 or LOC8267084 or LOC8279126 or RCOM_0557000 or LOC8283399 or LOC8262367 or LOC8259519 or LOC8273525 or LOC8283272 or LOC8283295 or LOC8284199 or LOC8267383 or LOC8283187 or LOC8258841 or LOC8262608 or LOC8259183 or LOC8285000 or LOC8258720 or LOC8289058 or LOC8286481 or LOC8284550 or LOC8264275 or LOC8258320 or LOC8275454 or LOC8258115 or LOC8277731 or LOC8275780 or LOC8267824 or LOC8271438 or LOC8265433

23. trans-5-O-(4-coumaroyl)-D-shikimate,NADPH:oxygen oxidoreductase (3'-hydorxylating), EC 1.14.13.36
   H2O + caffeoylshikimate + NADP(+) <-> H(+) + 4-coumaroylshikimate + dioxygen + NADPH  (intracellular)
   Genes: LOC8277880

24. 4-Coumaroyl-CoA:shikimate O-(hydroxycinnamoyl)transferase, EC 2.3.1.133
   CoA + 4-coumaroylshikimate <-> 4-coumaroyl-CoA + shikimate  (intracellular)
   Genes: LOC8280259

25. 4-Coumarate:CoA ligase (AMP-forming), EC 6.2.1.12
   diphosphate(3-) + AMP + 4-coumaroyl-CoA <-> CoA + ATP + trans-4-coumarate  (intracellular)
   Genes: LOC8270667 or LOC8275217 or LOC8286786 or LOC8280463 or LOC8280301

26. p-coumaroyl-CoA:quinate hydroxycinnamoyltransferase, EC 2.3.1.133
   CoA + trans-5-O-(4-coumaroyl)-D-quinate <-> 4-coumaroyl-CoA + (-)-quinate  (intracellular)
   Genes: LOC8280259

27. trans-cinnamate,NADPH:oxygen oxidoreductase (4-hydroxylating), EC 1.14.13.11
   H2O + 4-coumaroyl-CoA + NADP(+) <-> H(+) + dioxygen + NADPH + (E)-cinnamoyl-CoA(4-)  (intracellular)
   Genes: LOC8282005 or LOC8261059

28. R07440, EC 1.14.13.-
   H2O + 5-hydroxyferulate + NADP(+) <-> H(+) + dioxygen + ferulate + NADPH  (intracellular)
   Genes: LOC8286271 or LOC8284363

29. Coniferyl aldehyde:NAD oxidoreductase, EC 1.2.1.68
   H2O + NAD(+) + coniferyl aldehyde <-> 2 H(+) + NADH(2-) + ferulate  (intracellular)
   Genes: LOC8284818 or LOC8284821

30. Coniferyl aldehyde:NADP oxidoreductase, EC 1.2.1.68
   H2O + NADP(+) + coniferyl aldehyde <-> 2 H(+) + ferulate + NADPH  (intracellular)
   Genes: LOC8284818 or LOC8284821

31. Ferulate:CoA ligase (AMP-forming), EC 6.2.1.12, 6.2.1.34
   diphosphate(3-) + AMP + feruloyl-CoA <-> CoA + ATP + ferulate  (intracellular)
   Genes: LOC8270667 or LOC8275217 or LOC8286786 or LOC8280463 or LOC8280301

32. sinapoyl aldehyde:NAD oxidoreductase, EC 1.2.1.68
   H2O + sinapoyl aldehyde + NAD(+) <-> H(+) + H(+) + NADH(2-) + sinapate  (intracellular)
   Genes: LOC8284818 or LOC8284821

33. sinapoyl aldehyde:NADP oxidoreductase, EC 1.2.1.-, 1.2.1.68
   H2O + sinapoyl aldehyde + NADP(+) <-> 2 H(+) + sinapate + NADPH  (intracellular)
   Genes: LOC8284818 or LOC8284821

34. Sinapate:CoA ligase (AMP-forming), EC 6.2.1.12
   sinapate + CoA + ATP <-> diphosphate(3-) + AMP + sinapoyl-CoA(4-)  (intracellular)
   Genes: LOC8270667 or LOC8275217 or LOC8286786 or LOC8280463 or LOC8280301

35. sinapoyl aldehyde:NADP+ oxidoreductase (CoA-sinapoylating), EC 1.2.1.44
   H(+) + NADPH + sinapoyl-CoA(4-) <-> CoA + sinapoyl aldehyde + NADP(+)  (intracellular)
   Genes: LOC8259741

36. Sinapyl alcohol:NADP+ oxidoreductase, EC 1.1.1.195
   H(+) + sinapoyl aldehyde + NADPH <-> sinapyl alcohol + NADP(+)  (intracellular)
   Genes: LOC8267993 or LOC8288114

37. Donor:hydrogen-peroxide oxidoreductase, EC 1.11.1.21, 1.11.1.7
   sinapyl alcohol <-> syringal lignin  (intracellular)
   Genes: LOC8283103 or LOC8277851 or LOC8278026 or LOC8275889 or LOC8270262 or LOC8281393 or LOC8268089 or LOC8278124 or LOC8267084 or LOC8279126 or RCOM_0557000 or LOC8283399 or LOC8262367 or LOC8259519 or LOC8273525 or LOC8283272 or LOC8283295 or LOC8284199 or LOC8267383 or LOC8283187 or LOC8258841 or LOC8262608 or LOC8259183 or LOC8285000 or LOC8258720 or LOC8289058 or LOC8286481 or LOC8284550 or LOC8264275 or LOC8258320 or LOC8275454 or LOC8258115 or LOC8277731 or LOC8275780 or LOC8267824 or LOC8271438 or LOC8265433

38. Coniferyl aldehyde:NADP+ oxidoreductase (CoA-feruloylating), EC 1.2.1.44
   H(+) + feruloyl-CoA + NADPH <-> CoA + NADP(+) + coniferyl aldehyde  (intracellular)
   Genes: LOC8259741

39. R06572, EC 1.14.13.-
   H2O + 5-hydroxy-coniferaldehyde + NADP(+) <-> H(+) + dioxygen + NADPH + coniferyl aldehyde  (intracellular)
   Genes: LOC8286271 or LOC8284363

40. 4-coumarate:CoA ligase (AMP-forming), EC 6.2.1.12
   diphosphate(3-) + AMP + 5-hydroxy-feruloyl-CoA <-> CoA + ATP + 5-hydroxyferulate  (intracellular)
   Genes: LOC8270667 or LOC8275217 or LOC8286786 or LOC8280463 or LOC8280301

41. p-coumaroyl-CoA:caffeoyl-CoA 3-hydroxylase, EC 1.14.13.-
   4-coumaroyl-CoA <-> caffeoyl-CoA  (intracellular)
   Genes: LOC8277880

42. R06579, EC 1.14.13.-
   Caffeic aldehyde <-> coumaraldehyde  (intracellular)
   Genes: LOC8277880

43. beta-D-Glucosyl-2-coumarinate glucohydrolase, EC 3.2.1.21
   H2O + cis-beta-D-glucosyl-2-hydroxycinnamate <-> cis-2-coumarate + D-glucopyranose  (intracellular)
   Genes: LOC8276364 or LOC8270581 or LOC8270580 or LOC8284233 or LOC8285423 or LOC8268541 or LOC8263453 or LOC8281988 or LOC8281990 or LOC8282390 or LOC8272658 or LOC8278007 or LOC8264733 or LOC8289199 or RCOM_1903090 or RCOM_1996920

Genes: LOC8270667, LOC8275217, LOC8286786, LOC8280463, LOC8280301, LOC8273543, LOC8264881, RCOM_1046180, RCOM_1046200, LOC8284514, LOC8282005, LOC8261059, LOC8288340, LOC8265095, LOC8265096, LOC8272283, LOC8289464, LOC8289465, LOC8289466, LOC8276364, LOC8270581, LOC8270580, LOC8284233, LOC8285423, LOC8268541, LOC8263453, LOC8281988, LOC8281990, LOC8282390, LOC8272658, LOC8278007, LOC8264733, LOC8289199, RCOM_1903090, RCOM_1996920, LOC8259741, LOC8280259, LOC8277880, LOC8286271, LOC8284363, LOC8284818, LOC8284821, LOC8283103, LOC8277851, LOC8278026, LOC8275889, LOC8270262, LOC8281393, LOC8268089, LOC8278124, LOC8267084, LOC8279126, RCOM_0557000, LOC8283399, LOC8262367, LOC8259519, LOC8273525, LOC8283272, LOC8283295, LOC8284199, LOC8267383, LOC8283187, LOC8258841, LOC8262608, LOC8259183, LOC8285000, LOC8258720, LOC8289058, LOC8286481, LOC8284550, LOC8264275, LOC8258320, LOC8275454, LOC8258115, LOC8277731, LOC8275780, LOC8267824, LOC8271438, LOC8265433, LOC8267993, LOC8288114

Subsystem: Phenylpropanoid biosynthesis